Organism: Pseudobacteriovorax antillogorgiicola. Proteins placed by automatic annotation (unreviewed entries).

Sub-pathway: xanthine from guanine
Step 1 of 1: guanine deaminase (EC 3.5.4.3). Genes: SAMN06296036_103293 (A0A1Y6BIN2), SAMN06296036_117151 (A0A1Y6CHS2)
  guanine + H2O + H(+) = xanthine + NH4(+) [RHEA:14665]

Pathway: guanine degradation (purine metabolism) in Pseudobacteriovorax antillogorgiicola.
